MapMan bin: Vesicle trafficking > post-Golgi trafficking > clathrin coated vesicle (CCV) machinery > AP-3 cargo adaptor complex > large subunit delta (AP3D)
Species: Musa acuminata
Database: MapMan bin assignment (PLAZA 5.0)
Identifier: 22.3.1.4.1
Parent bin: Vesicle trafficking > post-Golgi trafficking > clathrin coated vesicle (CCV) machinery > AP-3 cargo adaptor complex

Genes assigned to this bin (2):
- Ma04_g06750
- Ma04_g13760
